Pathway: beta-Alanine metabolism - Microvirga sp. 17 mud 1-3
KEGG pathway miv00410
Organism: Microvirga sp. 17 mud 1-3 (Prokaryotes > Bacteria > Alphaproteobacteria > Microvirga)
The steps and any description are KEGG's general ones. This genome's genes are matched to them by orthology.
Class: Metabolism > Metabolism of other amino acids

Reactions:
- Propenoyl-CoA <=> 3-Hydroxypropionyl-CoA. 3-Hydroxypropionyl-CoA <=> Propenoyl-CoA + H2O (R03045, EC 4.2.1.17). Catalysed by enoyl-CoA hydratase: C4E04_01540, C4E04_10960; 3-hydroxyacyl-CoA dehydrogenase / enoyl-CoA hydratase / 3-hydroxybutyryl-CoA epimerase: C4E04_16595.
- 3-Oxopropanoate => Acetyl-CoA. 3-Oxopropanoate + CoA + NAD+ <=> Acetyl-CoA + CO2 + NADH + H+ (R00705, EC 1.2.1.18, 1.2.1.27). Catalysed by malonate-semialdehyde dehydrogenase (acetylating) / methylmalonate-semialdehyde dehydrogenase: mmsA (C4E04_18835).
- 3-Oxopropanoate => Acetyl-CoA. 3-Oxopropanoate + CoA + NADP+ <=> Acetyl-CoA + CO2 + NADPH + H+ (R00706, EC 1.2.1.18). Catalysed by malonate-semialdehyde dehydrogenase (acetylating) / methylmalonate-semialdehyde dehydrogenase: mmsA.
- 3-Oxopropanoate <=> beta-Alanine. L-Alanine + 3-Oxopropanoate <=> Pyruvate + beta-Alanine (R00907, EC 2.6.1.18). Catalysed by beta-alanine--pyruvate transaminase: C4E04_04045, C4E04_15400.
- beta-Alanine <=> 3-Oxopropanoate. beta-Alanine + 2-Oxoglutarate <=> 3-Oxopropanoate + L-Glutamate (R00908, EC 2.6.1.19). Catalysed by 4-aminobutyrate aminotransferase / (S)-3-amino-2-methylpropionate transaminase / 5-aminovalerate transaminase: gabT (C4E04_15880).
- 3-Ureidopropionate <=> beta-Alanine. 3-Ureidopropionate + H2O <=> beta-Alanine + CO2 + Ammonia (R00905, EC 3.5.1.6). Catalysed by beta-ureidopropionase / N-carbamoyl-L-amino-acid hydrolase: C4E04_04205, C4E04_14295.
- 3-Aminopropanal => beta-Alanine. 3-Aminopropanal + NAD+ + H2O <=> beta-Alanine + NADH + H+ (R00904, EC 1.2.1.3). Catalysed by aldehyde dehydrogenase (NAD+): C4E04_07795, C4E04_14285, C4E04_15405.
- 4-Aminobutyraldehyde => 4-Aminobutanoate. 4-Aminobutyraldehyde + NAD+ + H2O <=> 4-Aminobutanoate + NADH + H+ (R02549, EC 1.2.1.3). Catalysed by aldehyde dehydrogenase (NAD+): C4E04_07795, C4E04_14285, C4E04_15405.
